One subsystem of EMBL GEMs Desulfotomaculum reducens MI 1, a genome-scale metabolic model of Desulfotomaculum reducens MI 1: 17 reactions and 15 genes.
The model file names no subsystems; reactions are grouped by the subsystem or pathway that their identifiers have in BiGG, VMH, KEGG or MetaCyc, so a group may be only a fragment of its pathway.

1. 3-hydroxyisobutyryl-CoA hydrolase, EC 3.1.2.4
   H2O + (S)-3-Hydroxyisobutyryl-CoA → Coenzyme A + H+ + 3-Hydroxy-2-methylpropanoate  (cytosol)

2. Acetolactate synthase, EC 2.2.1.6
   H+ + 2 Pyruvate → (S)-2-Acetolactate + CO2  (cytosol)
   Genes: (WP_011876669.1 and WP_041274370.1) or (WP_011879180.1 and WP_041274370.1)

3. Ketol-acid reductoisomerase (2,3-dihydroxy-3-methylbutanoate), EC 1.1.1.86
   (R)-2,3-Dihydroxy-3-methylbutanoate + Nicotinamide adenine dinucleotide phosphate ⇌ (S)-2-Acetolactate + H+ + Nicotinamide adenine dinucleotide phosphate - reduced  (cytosol)
   Genes: WP_011876670.1

4. Acyl CoA dehydrogenase  isobutyryl CoA, EC 1.3.99.2
   O2 + 2 Isobutyryl-CoA → 2 H2O + 2 2-Methylprop-2-enoyl-CoA  (cytosol)
   Genes: WP_011876737.1

5. Dihydroxy-acid dehydratase (2,3-dihydroxy-3-methylbutanoate), EC 4.2.1.9
   (R)-2,3-Dihydroxy-3-methylbutanoate → 3-Methyl-2-oxobutanoate + H2O  (cytosol)
   Genes: WP_041274369.1

6. 2-isopropylmalate synthase, EC 2.3.3.13
   3-Methyl-2-oxobutanoate + Acetyl-CoA + H2O → 3-Carboxy-3-hydroxy-4-methylpentanoate + Coenzyme A + H+  (cytosol)
   Genes: WP_011876672.1 or WP_011876676.1

7. 2-isopropylmalate hydratase, EC 4.2.1.33
   2-Isopropylmaleate + H2O ⇌ 3-Carboxy-3-hydroxy-4-methylpentanoate  (cytosol)
   Genes: (WP_011876674.1 and WP_011878645.1) or (WP_011876674.1 and WP_041274371.1) or (WP_011876674.1 and WP_041274616.1)

8. Valine transaminase, EC 2.6.1.6
   2-Oxoglutarate + L-Valine ⇌ 3-Methyl-2-oxobutanoate + L-Glutamate  (cytosol)
   Genes: WP_011878463.1

9. Isoleucine transaminase, EC 2.6.1.42
   2-Oxoglutarate + L-Isoleucine ⇌ (S)-3-Methyl-2-oxopentanoate + L-Glutamate  (cytosol)
   Genes: WP_011878463.1

10. Leucine transaminase, EC 2.6.1.67
   2-Oxoglutarate + L-Leucine ⇌ 4-Methyl-2-oxopentanoate + L-Glutamate  (cytosol)
   Genes: WP_011878463.1

11. 3-isopropylmalate dehydrogenase, EC 1.1.1.85
   3-Carboxy-2-hydroxy-4-methylpentanoate + Nicotinamide adenine dinucleotide → 3-Carboxy-4-methyl-2-oxopentanoate + H+ + Nicotinamide adenine dinucleotide - reduced  (cytosol)
   Genes: WP_011876675.1

12. 2-Oxo-4-methyl-3-carboxypentanoate decarboxylation, EC 1.1.1.85
   3-Carboxy-4-methyl-2-oxopentanoate + H+ → 4-Methyl-2-oxopentanoate + CO2  (cytosol)
   Genes: none (spontaneous)

13. 3-isopropylmalate dehydratase, EC 4.2.1.33
   3-Carboxy-2-hydroxy-4-methylpentanoate ⇌ 2-Isopropylmaleate + H2O  (cytosol)
   Genes: (WP_011876674.1 and WP_011878645.1) or (WP_011876674.1 and WP_041274371.1) or (WP_011876674.1 and WP_041274616.1)

14. L-threonine deaminase, EC 4.3.1.19
   L-Threonine → 2-Oxobutanoate + Ammonium  (cytosol)
   Genes: WP_011876491.1

15. 2-aceto-2-hydroxybutanoate synthase, EC 2.2.1.6
   2-Oxobutanoate + H+ + Pyruvate → (S)-2-Aceto-2-hydroxybutanoate + CO2  (cytosol)
   Genes: (WP_011876669.1 and WP_041274370.1) or (WP_011879180.1 and WP_041274370.1)

16. Ketol-acid reductoisomerase (2-Acetolactate), EC 1.1.1.86
   (S)-2-Aceto-2-hydroxybutanoate + H+ + Nicotinamide adenine dinucleotide phosphate - reduced ⇌ (R)-2,3-Dihydroxy-3-methylpentanoate + Nicotinamide adenine dinucleotide phosphate  (cytosol)
   Genes: WP_011876670.1

17. Dihydroxy-acid dehydratase (2,3-dihydroxy-3-methylpentanoate), EC 4.2.1.9
   (R)-2,3-Dihydroxy-3-methylpentanoate → (S)-3-Methyl-2-oxopentanoate + H2O  (cytosol)
   Genes: WP_041274369.1

Subsystem: Valine, leucine, and isoleucine metabolism